Pathway: O-Antigen nucleotide sugar biosynthesis - Moraxella nasibovis
KEGG pathway mnj00541
Organism: Moraxella nasibovis (Prokaryotes > Bacteria > other Gammaproteobacteria > Moraxella)
Genes are placed on KEGG's reference pathway by orthology. The organism may not use every step.
Class: Metabolism > Glycan biosynthesis and metabolism

The O-antigen is a repetitive glycan polymer with a repeat unit of two to six sugar residues, and comprises the outermost and immunogenic domain of the lipopolysaccharide (map00540). Most of the sugar residues are derived from nucleotide sugars and the genes for their biosynthesis seem to be well conserved among Gram-negative bacterial species. They include UDP-sugars synthesized from Glc-1P via UDP-Glc or from GlcNAc-1P via UDP-GlcNAc, GDP-sugars synthesized from Fru-6P via GDP-Man, and dTDP-sugars and CDP-sugars synthesized from Glc-1P via dTDP-Glc and CDP-Glc, respectively. CMP-sugars are also synthesized from UDP-GlcNAc. The O-antigen nucleotide sugar biosynthesis genes often form gene clusters with glycosyltransferase genes and other processing genes such as for translocation and polymerization.

CMP-KDO biosynthesis, ribulose-5P => CMP-KDO (module M00063, complete in this genome):
1) D-Ribulose 5-phosphate <=> D-Arabinose 5-phosphate. D-Arabinose 5-phosphate <=> D-Ribulose 5-phosphate (R01530, EC 5.3.1.13). Catalysed by arabinose-5-phosphate isomerase: LU290_04155.
2) D-Arabinose 5-phosphate => 3-Deoxy-D-manno-octulosonate 8-phosphate. 3-Deoxy-D-manno-octulosonate 8-phosphate + Orthophosphate <=> Phosphoenolpyruvate + D-Arabinose 5-phosphate + H2O (R03254, EC 2.5.1.55). Catalysed by 2-dehydro-3-deoxyphosphooctonate aldolase (KDO 8-P synthase): kdsA (LU290_02340).
3) 3-Deoxy-D-manno-octulosonate 8-phosphate => 3-Deoxy-D-manno-octulosonate. 3-Deoxy-D-manno-octulosonate 8-phosphate + H2O <=> 3-Deoxy-D-manno-octulosonate + Orthophosphate (R03350, EC 3.1.3.45). Catalysed by 3-deoxy-D-manno-octulosonate 8-phosphate phosphatase (KDO 8-P phosphatase): LU290_04160.
4) 3-Deoxy-D-manno-octulosonate => CMP-3-deoxy-D-manno-octulosonate. CTP + 3-Deoxy-D-manno-octulosonate <=> Diphosphate + CMP-3-deoxy-D-manno-octulosonate (R03351, EC 2.7.7.38). Catalysed by 3-deoxy-manno-octulosonate cytidylyltransferase (CMP-KDO synthetase): kdsB (LU290_03160).

dTDP-L-Rha biosynthesis, Glc-1P => dTDP-L-Rha (module M00793, partly present):
1) D-Glucose 1-phosphate => dTDP-glucose. dTTP + D-Glucose 1-phosphate <=> Diphosphate + dTDP-glucose (R02328, EC 2.7.7.24). Catalysed by glucose-1-phosphate thymidylyltransferase: rfbA (LU290_04770).
2) dTDP-glucose => dTDP-4-oxo-6-deoxy-D-glucose. dTDP-glucose <=> dTDP-4-oxo-6-deoxy-D-glucose + H2O (R06513, EC 4.2.1.46). Catalysed by dTDP-glucose 4,6-dehydratase: rfbB (LU290_04775).
3) dTDP-4-oxo-6-deoxy-D-glucose => dTDP-4-dehydro-beta-L-rhamnose. Reaction R06514. No gene is listed for this step.
4) dTDP-4-dehydro-beta-L-rhamnose => dTDP-L-rhamnose. Reaction R02777. No gene is listed for this step.

Further reactions:
  UDP-glucose => UDP-glucuronate. UDP-glucose + H2O + 2 NAD+ <=> UDP-glucuronate + 2 NADH + 2 H+ (R00286, EC 1.1.1.22). Catalysed by UDPglucose 6-dehydrogenase: LU290_00405.
  D-Glucose 1-phosphate <=> UDP-glucose. UTP + D-Glucose 1-phosphate <=> Diphosphate + UDP-glucose (R00289, EC 2.7.7.9). Catalysed by UTP--glucose-1-phosphate uridylyltransferase: LU290_00395.
  N-Acetyl-alpha-D-glucosamine 1-phosphate => UDP-N-acetyl-alpha-D-glucosamine. UTP + N-Acetyl-alpha-D-glucosamine 1-phosphate <=> Diphosphate + UDP-N-acetyl-alpha-D-glucosamine (R00416, EC 2.7.7.23). Catalysed by bifunctional UDP-N-acetylglucosamine pyrophosphorylase / glucosamine-1-phosphate N-acetyltransferase: glmU (LU290_00880).

Compounds on the reference map, across all species:
UDP-glucose; UDP-N-acetyl-alpha-D-glucosamine; UDP-alpha-D-galactose; D-Fructose 6-phosphate; GDP-mannose; D-Glucose 1-phosphate; CMP-N-acetylneuraminate; UDP-glucuronate; UDP-N-acetyl-D-galactosamine; N-Acetylneuraminate; D-Mannose 6-phosphate; GDP-L-fucose; CDP-glucose; UDP-D-galacturonate; D-Mannose 1-phosphate; N-Acetyl-D-mannosamine; dTDP-4-dehydro-beta-L-rhamnose; dTDP-glucose; UDP-N-acetyl-D-mannosamine; CDP-4-dehydro-6-deoxy-D-glucose; GDP-4-dehydro-6-deoxy-D-mannose; CDP-abequose; UDP-L-iduronate; GDP-6-deoxy-D-talose; GDP-6-deoxy-D-mannose; dTDP-6-deoxy-beta-L-talose; dTDP-L-rhamnose; CDP-3,6-dideoxy-D-glucose; CDP-3,6-dideoxy-D-mannose; UDP-alpha-D-galactofuranose; dTDP-4-amino-4,6-dideoxy-D-glucose; CDP-4-dehydro-3,6-dideoxy-D-glucose; dTDP-4-amino-4,6-dideoxy-D-galactose; N-Acetyl-alpha-D-glucosamine 1-phosphate; UDP-N-acetyl-2-amino-2-deoxy-D-glucuronate; UDP-2-acetamido-4-dehydro-2,6-dideoxyglucose; UDP-2-acetamido-4-amino-2,4,6-trideoxy-alpha-D-glucose; dTDP-4-acetamido-4,6-dideoxy-D-glucose; UDP-N-acetyl-D-mannosaminouronate; dTDP-D-fucose; dTDP-4-oxo-6-deoxy-D-glucose; dTDP-3-oxo-6-deoxy-D-glucose; dTDP-3-amino-3,6-dideoxy-D-glucose; UDP-N-acetyl-D-galactosaminuronic acid; CDP-4-dehydro-3,6-dideoxy-D-glucose epimer; CDP-ascarylose; UDP-2,3-diacetamido-2,3-dideoxy-alpha-D-glucuronate; UDP-2,3-diacetamido-2,3-dideoxy-alpha-D-mannuronate; UDP-2-acetamido-2,6-dideoxy-beta-L-arabino-hexos-4-ulose; dTDP-3-amino-3,6-dideoxy-alpha-D-galactopyranose; dTDP-3-dehydro-6-deoxy-alpha-D-galactopyranose; UDP-4-amino-4,6-dideoxy-N-acetyl-beta-L-altrosamine; UDP-2,4-bis(acetamido)-2,4,6-trideoxy-beta-L-altropyranose; 2,4-Bis(acetamido)-2,4,6-trideoxy-beta-L-altropyranose; Pseudaminic acid; CMP-pseudaminic acid; dTDP-3-acetamido-3,6-dideoxy-alpha-D-galactopyranose; UDP-2-acetamido-3-amino-2,3-dideoxy-alpha-D-glucuronate; UDP-2-acetamido-2-deoxy-alpha-D-ribo-hex-3-uluronate; dTDP-4-acetamido-4,6-dideoxy-alpha-D-galactose; GDP-4-dehydro-3,6-dideoxy-alpha-D-mannose; GDP-beta-L-colitose; GDP-4-amino-4,6-dideoxy-alpha-D-mannose; GDP-4-acetamido-4,6-dideoxy-alpha-D-mannose; dTDP-alpha-D-fucofuranose; UDP-2-acetamido-2,6-dideoxy-beta-L-talose; UDP-2-acetamido-2,6-dideoxy-beta-L-lyxo-4-hexulose; UDP-N-acetyl-beta-L-fucosamine; UDP-2-acetamido-2-deoxy-alpha-D-galacturonamide; UDP-2,3-dideoxy-2-acetamido-3-acetamidino-alpha-D-mannuronic acid; UDP-2-acetamido-4-(D-alanylamino)-2,4,6-trideoxy-alpha-D-glucopyranose; UDP-2-acetamido-4-(D-alanylamino)-2,4,6-trideoxy-alpha-D-mannopyranose; 2-Acetamido-4-(D-alanylamino)-2,4,6-trideoxy-D-mannopyranose; 5-N-Acetyl-7-N-(D-alanyl)-legionaminic acid; CMP-5-N-acetyl-7-N-(D-alanyl)-legionaminic acid; UDP-2,4-diacetamido-2,4,6-trideoxy-beta-L-idose; UDP-2,4-diacetamido-2,4,6-trideoxy-beta-L-gulose; 2,4-Diacetamido-2,4,6-trideoxy-beta-L-gulose; 5,7-Diacetamido-3,5,7,9-tetradeoxy-L-glycero-D-galacto-non-2-ulosonic acid; CMP-5,7-diacetamido-3,5,7,9-tetradeoxy-L-glycero-D-galacto-non-2-ulosonic acid; dTDP-3-acetamido-3,6-dideoxy-alpha-D-glucose; UDP-2-acetamido-2,6-dideoxy-beta-L-mannose; UDP-2-acetamido-2,6-dideoxy-beta-L-glucose; UDP-2-acetamido-2,6-dideoxy-alpha-D-galactose; UDP-2-acetamido-2,6-dideoxy-alpha-D-glucose; UDP-2,6-dideoxy-2-acetamidino-beta-L-galactose; UDP-4-amino-4,6-dideoxy-N-acetyl-beta-L-idosamine; GDP-N-formyl-alpha-D-perosamine; UDP-2-acetamido-4-amino-2,4,6-trideoxy-D-galactose; UDP-2-acetamido-2-deoxy-L-altruronic acid

Modules complete in this genome:
  CMP-KDO biosynthesis, ribulose-5P => CMP-KDO (M00063)

Related pathways:
  Amino sugar and nucleotide sugar metabolism
